Ubiquinone biosynthesis in Marinobacter algicola DG893

Class: Cofactor biosynthesis. Proteins placed by automatic annotation (unreviewed entries).

Member: chorismate lyase (EC 4.1.3.40). Genes: ubiC (MDG893_20159, A6F403)
  chorismate = 4-hydroxybenzoate + pyruvate [RHEA:16505]
Member: 4-hydroxybenzoate polyprenyltransferase (EC 2.5.1.39). Genes: ubiA (MDG893_20154, A6F402)
  all-trans-octaprenyl diphosphate + 4-hydroxybenzoate = 4-hydroxy-3-(all-trans-octaprenyl)benzoate + diphosphate [RHEA:27782]
Member: 2-methoxy-6-polyprenyl-1,4-benzoquinol methylase (EC 2.1.1.201); demethylmenaquinone methyltransferase (EC 2.1.1.163). Genes: ubiE (MDG893_04492, A6EYT5)
  a 2-methoxy-6-(all-trans-polyprenyl)benzene-1,4-diol + S-adenosyl-L-methionine = a 5-methoxy-2-methyl-3-(all-trans-polyprenyl)benzene-1,4-diol + S-adenosyl-L-homocysteine + H(+) [RHEA:28286]
  a 2-demethylmenaquinol + S-adenosyl-L-methionine = a menaquinol + S-adenosyl-L-homocysteine + H(+) [RHEA:42640]
Member: 3-demethylubiquinol 3-O-methyltransferase (EC 2.1.1.64); 2-polyprenyl-6-hydroxyphenol methylase (EC 2.1.1.222). Genes: ubiG (MDG893_09696, A6EUG4)
  a 3-demethylubiquinol + S-adenosyl-L-methionine = a ubiquinol + S-adenosyl-L-homocysteine + H(+) [RHEA:44380]
  a 3-(all-trans-polyprenyl)benzene-1,2-diol + S-adenosyl-L-methionine = a 2-methoxy-6-(all-trans-polyprenyl)phenol + S-adenosyl-L-homocysteine + H(+) [RHEA:31411]
Other members. Genes: ubiJ (MDG893_04497, A6EYT6), ubiB (MDG893_04502, A6EYT7), MDG893_04542 (A6EYU5), MDG893_04547 (A6EYU6), ubiK (MDG893_14575, A6F1Y9), MDG893_20004 (A6F5S3)
